Disease: peroxisome biogenesis disorder 1B
Species: Mus musculus
Database: Rat Genome Database disease ontology annotations
Description: A peroxisome biogenesis disorder that is characterized by the overlapping phenotypes of neonatal adrenoleukodystrophy and infantile Refsum disease and that has material basis in homozygous or compound heterozygous mutation in the PEX1 gene on chromosome 7q21.
Identifier: DOID:0081240
Synonyms: PBD1B
Parent terms: is a autosomal recessive disease; is a peroxisomal biogenesis disorder
Evidence codes: ISO sequence orthology

Genes annotated directly (1):
- Pex1 (peroxisomal biogenesis factor 1): ISO from OMIM; ISO from ClinVar PMID:10447258
